Organism: Schistocephalus solidus. Proteins placed by automatic annotation (unreviewed entries).

Other members. Genes: SSLN_LOCUS5172 (A0A183SLS4)

Pathway: nitrogen metabolism (energy metabolism) in Schistocephalus solidus.
